MapMan bin: Vesicle trafficking > endocytic trafficking
Species: Arabidopsis thaliana
Database: MapMan bin assignment (PLAZA 5.0)
Identifier: 22.4
Parent bin: Vesicle trafficking
Child terms with annotated genes: Vesicle trafficking > endocytic trafficking > ESCRT-mediated sorting (39); Vesicle trafficking > endocytic trafficking > Retromer-mediated protein recycling (12); Vesicle trafficking > endocytic trafficking > ubiquitylated cargo adaptation (13); Vesicle trafficking > endocytic trafficking > endocytic recycling (2); Vesicle trafficking > endocytic trafficking > clathrin-independent machinery (3)

Vesicle trafficking > endocytic trafficking > ESCRT-mediated sorting (39):
- VPS20.2 (vacuolar protein sorting-associated protein 20.2)
- VPS20.1 (SNF7 family protein)
- AT1G79910 (Regulator of Vps4 activity in the MVB pathway protein)
- AT1G34220 (Regulator of Vps4 activity in the MVB pathway protein)
- VPS24.1 (SNF7 family protein)
- VPS28-1 (vacuolar protein sorting-associated protein-like protein)
- AT1G20110 (RING/FYVE/PHD zinc finger superfamily protein)
- ELC-Like (ELCH-like protein)
- VPS60.2 (SNF7 family protein)
- VPS24.2 (SNF7 family protein)
- VPS46.1 (vacuolar protein sorting 46.1)
- AT4G29440 (Regulator of Vps4 activity in the MVB pathway protein)
- VPS28-2 (Vacuolar protein sorting-associated protein VPS28 family protein)
- ELC (Ubiquitin-conjugating enzyme/RWD-like protein)
- SNF7.1 (SNF7 family protein)
- AT4G34660 (SH3 domain-containing protein)
- AT4G35730 (Regulator of Vps4 activity in the MVB pathway protein)
- AT1G51900 (Regulator of Vps4 activity in the MVB pathway protein)
- VPS2.2 (SNF7 family protein)
- VPS46.2 (SNF7 family protein)
- AT4G24370 (uncharacterized protein)
- EXT-like (hydroxyproline-rich glycoprotein family protein)
- VPS2.3 (vacuolar protein sorting-associated protein 2.3)
- AT2G14830 (Ist1p)
- AT4G32350 (Regulator of Vps4 activity in the MVB pathway protein)
- AT5G04920 (EAP30/Vps36 family protein)
- AT3G15490 (Regulator of Vps4 activity in the MVB pathway protein)
- AT1G13340 (Regulator of Vps4 activity in the MVB pathway protein)
- AT1G52315 (Regulator of Vps4 activity in the MVB pathway protein)
- AT2G19710 (Regulator of Vps4 activity in the MVB pathway protein)
- VPS37-1 (Modifier of rudimentary (Mod(r)) protein)
- AT2G36680 (Modifier of rudimentary (Mod(r)) protein)
- VPS25 (E2F/DP family winged-helix DNA-binding domain-containing protein)
- VPS2.1 (SNF7 family protein)
- VPS60.1 (SNF7 family protein)
- VPS22 (EAP30/Vps36 family protein)
- SKD1 (AAA-type ATPase family protein)
- SNF7.2 (SNF7 family protein)
- AT1G25420 (Regulator of Vps4 activity in the MVB pathway protein)

Vesicle trafficking > endocytic trafficking > Retromer-mediated protein recycling (12):
AT1G48550, BLOS1, BLOS2, MAG1, SNX1, SNX2a, SNX2b, VPS26A, VPS26B, VPS35A, VPS35B, VPS35C

Vesicle trafficking > endocytic trafficking > ubiquitylated cargo adaptation (13):
- AMSH1 (associated molecule with the SH3 domain of STAM 1)
- AMSH2 (associated molecule with the SH3 domain of STAM 2)
- AMSH3 (associated molecule with the SH3 domain of STAM 3)
- AT1G06210 (ENTH/VHS/GAT family protein)
- AT1G15130 (Endosomal targeting BRO1-like domain-containing protein)
- AT1G21380 (Target of Myb protein 1)
- AT1G76970 (Target of Myb protein 1)
- AT2G38410 (ENTH/VHS/GAT family protein)
- AT3G08790 (ENTH/VHS/GAT family protein)
- AT4G32760 (ENTH/VHS/GAT family protein)
- AT5G01760 (ENTH/VHS/GAT family protein)
- AT5G16880 (Target of Myb protein 1)
- AT5G63640 (ENTH/VHS/GAT family protein)

Vesicle trafficking > endocytic trafficking > endocytic recycling (2):
EHD1, EHD2

Vesicle trafficking > endocytic trafficking > clathrin-independent machinery (3):
- AT5G25260 (SPFH/Band 7/PHB domain-containing membrane-associated protein family)
- AT5G64870 (SPFH/Band 7/PHB domain-containing membrane-associated protein family)
- FLOT1 (SPFH/Band 7/PHB domain-containing membrane-associated protein family)
